A KEGG organism pathway
Organism: Opacimonas immobilis (Prokaryotes > Bacteria > other Gammaproteobacteria > Opacimonas)
The steps and any description are KEGG's general ones. This genome's genes are matched to them by orthology.
Only part of this genome's gene assignments is listed here.

Genes:
rnc (ACM613_06495): ribonuclease III [K03685; EC 3.1.26.3]
orn (ACM613_01390): oligoribonuclease [K13288; EC 3.1.-.-]

The pathway described above: Ribosome biogenesis in eukaryotes - Opacimonas immobilis
KEGG pathway oim03008
Class: Genetic Information Processing > Translation
